Organism: Chitinophaga oryziterrae. Proteins placed by automatic annotation (unreviewed entries).

Sub-pathway: UDP-alpha-D-glucuronate from UDP-alpha-D-glucose
Step 1 of 1: UDP-glucose 6-dehydrogenase (EC 1.1.1.22). Genes: GO495_08000 (A0A6N8J8T3), GO495_21805 (A0A6N8JFZ6)
  UDP-alpha-D-glucose + 2 NAD(+) + H2O = UDP-alpha-D-glucuronate + 2 NADH + 3 H(+) [RHEA:23596]

Pathway: UDP-alpha-D-glucuronate biosynthesis (nucleotide-sugar biosynthesis) in Chitinophaga oryziterrae.
